LPS lipid A biosynthesis in Liquorilactobacillus capillatus DSM 19910

Class: Bacterial outer membrane biogenesis. Proteins placed by automatic annotation (unreviewed entries).

Member: UDP-N-acetylglucosamine diphosphorylase (EC 2.7.7.23); glucosamine-1-phosphate N-acetyltransferase (EC 2.3.1.157). Genes: glmU (FC81_GL001021, A0A0R1M9S8)
  N-acetyl-alpha-D-glucosamine 1-phosphate + UTP + H(+) = UDP-N-acetyl-alpha-D-glucosamine + diphosphate [RHEA:13509]
  alpha-D-glucosamine 1-phosphate + acetyl-CoA = N-acetyl-alpha-D-glucosamine 1-phosphate + CoA + H(+) [RHEA:13725]
